Pathway: beta-Alanine metabolism - Ralstonia mannitolilytica
KEGG pathway rmn00410
Organism: Ralstonia mannitolilytica (Prokaryotes > Bacteria > Betaproteobacteria > Ralstonia)
Genes are placed on KEGG's reference pathway by orthology. The organism may not use every step.
Class: Metabolism > Metabolism of other amino acids

Reactions
Propanoyl-CoA <=> Propenoyl-CoA. Electron-transferring flavoprotein + Propanoyl-CoA <=> Reduced electron-transferring flavoprotein + Propenoyl-CoA (R04432, EC 1.3.8.1). Catalysed by butyryl-CoA dehydrogenase: TK49_04390.
Propenoyl-CoA <=> 3-Hydroxypropionyl-CoA. 3-Hydroxypropionyl-CoA <=> Propenoyl-CoA + H2O (R03045, EC 4.2.1.17). Catalysed by enoyl-CoA hydratase: TK49_00005.
3-Oxopropanoate => Acetyl-CoA. 3-Oxopropanoate + CoA + NAD+ <=> Acetyl-CoA + CO2 + NADH + H+ (R00705, EC 1.2.1.18, 1.2.1.27). Catalysed by malonate-semialdehyde dehydrogenase (acetylating) / methylmalonate-semialdehyde dehydrogenase: TK49_20310, TK49_22025.
3-Oxopropanoate => Acetyl-CoA. 3-Oxopropanoate + CoA + NADP+ <=> Acetyl-CoA + CO2 + NADPH + H+ (R00706, EC 1.2.1.18). Catalysed by malonate-semialdehyde dehydrogenase (acetylating) / methylmalonate-semialdehyde dehydrogenase: TK49_20310, TK49_22025.
3-Oxopropanoate <=> beta-Alanine. L-Alanine + 3-Oxopropanoate <=> Pyruvate + beta-Alanine (R00907, EC 2.6.1.18). Catalysed by beta-alanine--pyruvate transaminase: TK49_22020.
beta-Alanine <=> 3-Oxopropanoate. beta-Alanine + 2-Oxoglutarate <=> 3-Oxopropanoate + L-Glutamate (R00908, EC 2.6.1.19). Catalysed by 4-aminobutyrate aminotransferase: TK49_03405.
beta-Alanine => Pantothenate. ATP + (R)-Pantoate + beta-Alanine <=> AMP + Diphosphate + Pantothenate (R02473, EC 6.3.2.1). Catalysed by pantoate--beta-alanine ligase: TK49_15235.
L-Aspartate => beta-Alanine. L-Aspartate <=> beta-Alanine + CO2 (R00489, EC 4.1.1.11). Catalysed by aspartate 1-decarboxylase: TK49_05925.
3-Ureidopropionate <=> beta-Alanine. 3-Ureidopropionate + H2O <=> beta-Alanine + CO2 + Ammonia (R00905, EC 3.5.1.6). Catalysed by beta-ureidopropionase / N-carbamoyl-L-amino-acid hydrolase: TK49_18800, TK49_21435.
3-Aminopropanal => beta-Alanine. 3-Aminopropanal + NAD+ + H2O <=> beta-Alanine + NADH + H+ (R00904, EC 1.2.1.3). Catalysed by aldehyde dehydrogenase (NAD+): TK49_11795, TK49_12880, TK49_15035.
4-Aminobutyraldehyde => 4-Aminobutanoate. 4-Aminobutyraldehyde + NAD+ + H2O <=> 4-Aminobutanoate + NADH + H+ (R02549, EC 1.2.1.3). Catalysed by aldehyde dehydrogenase (NAD+): TK49_11795, TK49_12880, TK49_15035.

Compounds on the reference map, across all species
Acetyl-CoA; L-Aspartate; Malonyl-CoA; beta-Alanine; Propanoyl-CoA; Uracil; L-Histidine; 3-Oxopropanoate; Spermidine; 4-Aminobutanoate; Malonate; Carnosine; 5,6-Dihydrouracil; 4-Aminobutyraldehyde; Spermine; Propynoate; Pantothenate; Propenoyl-CoA; 1,3-Diaminopropane; 3-Hydroxypropanoate; N-Acetyl-beta-alanine; beta-Alanyl-N(pi)-methyl-L-histidine; beta-Alanyl-CoA; 3-Ureidopropionate; D-4'-Phosphopantothenate; Quinolinate; beta-Alanyl-L-arginine; beta-Alanyl-L-lysine; 3-Aminopropanal; 3-Hydroxypropionyl-CoA; beta-Nitropropanoate; 3-Aminopropiononitrile

Related pathways
Fatty acid biosynthesis; Pyrimidine metabolism; Alanine, aspartate and glutamate metabolism; Arginine and proline metabolism; Cyanoamino acid metabolism; Propanoate metabolism; Pantothenate and CoA biosynthesis
